Toluene degradation - Methyloprofundus sp. INp10_methR40d
KEGG pathway mein00623
Organism: Methyloprofundus sp. INp10_methR40d (Prokaryotes > Bacteria > other Gammaproteobacteria > Methyloprofundus)
Projected from a reference pathway through KEGG orthologs, so not all of it need apply to this organism.
Class: Metabolism > Xenobiotics biodegradation and metabolism

Reactions:
- 4-Cresol => 4-Hydroxybenzaldehyde. 4-Cresol + 4 Oxidized azurin + H2O <=> 4-Hydroxybenzaldehyde + 4 Reduced azurin + 4 H+ (R02675, EC 1.17.9.1). Catalysed by 4-cresol dehydrogenase (hydroxylating) flavoprotein subunit: methR_P2652.
- 3-Chloro-2-methyldienelactone => 3-Chloro-2-methylmaleylacetate. 3-Chloro-2-methyldienelactone + H2O <=> 3-Chloro-2-methylmaleylacetate (R09220, EC 3.1.1.45). Catalysed by carboxymethylenebutenolidase: methR_P0893.
- 2-Chloro-5-methyl-cis-dienelactone => 2-Chloro-5-methylmaleylacetate. 2-Chloro-5-methyl-cis-dienelactone + H2O <=> 2-Chloro-5-methylmaleylacetate (R09222, EC 3.1.1.45). Catalysed by carboxymethylenebutenolidase: methR_P0893.
- 2,4-Dimethylphenol => 4-Hydroxy-3-methylbenzaldehyde. 2,4-Dimethylphenol + 4 Oxidized azurin + H2O <=> 4-Hydroxy-3-methylbenzaldehyde + 4 Reduced azurin + 4 H+ (R11194, EC 1.17.9.1). Catalysed by 4-cresol dehydrogenase (hydroxylating) flavoprotein subunit: methR_P2652.
